# Redox homeostasis > thiol-based redox regulation > thioredoxin activities > nucleoredoxin

Organism: Oryza sativa ssp. japonica
Source: MapMan bin assignment (PLAZA 5.0)

Genes assigned to this bin (4):
LOC4324135 LOC4333075 LOC4333077 LOC4336932

Identifier: 10.4.3.8
Parent bin: Redox homeostasis > thiol-based redox regulation > thioredoxin activities
